L-proline degradation into L-glutamate in Haloarcula hispanica N601

Class: Amino-acid degradation. Proteins placed by automatic annotation (unreviewed entries).

Sub-pathway: L-glutamate from L-proline
Step 1 of 2: proline dehydrogenase (EC 1.5.5.2). Genes: HISP_14750 (V5TQI3)
  L-proline + a quinone = (S)-1-pyrroline-5-carboxylate + a quinol + H(+) [RHEA:23784]
